Nucleotide-binding domain, leucine rich repeat containing receptor (NLR) signaling pathways

Organism: Canis familiaris
Source: Reactome R-CFA-168643; GO: nucleotide-binding domain, leucine rich repeat containing receptor signaling pathway (GO:0035872)

Inferred computationally, by protein orthology, from the curated human pathway; names of forms and residue numbers follow that pathway's proteins.

Parent pathway: Innate Immune System
Contains the pathways:
- Inflammasomes
- NOD1/2 Signaling Pathway

References, PMID: 21245903, 15967716, 12830145, 18928408, 18446235, 17875812

Members (sub-pathways included) (39): A0A8I3PGB2, AAMP, BCL2, BCL2L1, BIRC2, BIRC3, CASP4, CASP8, CASP9, CYLD, HSP90AB1, IKBKG, ITCH, LOC119877539, MAP2K6, MAP3K7, MAPK11, MAPK12, MAPK13, MAPK14, MEFV, NLRP1, NLRP3, NOD1, NOD2, P2RX7, PANX1, PSTPIP1, PYCARD, RIPK2, SUGT1, TAB1, TAB2, TAB3, TNFAIP3, TRAF6, TXN, TXNIP, UBE2V1